Transcriptional regulation by RUNX1

Organism: Mus musculus
Source: Reactome R-MMU-8878171

Inferred computationally, by protein orthology, from the curated human pathway; names of forms and residue numbers follow that pathway's proteins.

Evidence (PubMed): 26165925, 23613270, 12217689, 19350569, 15156186, 21091910, 22201794, 16446142, 19235904, 16446143, 24449215, 21906677, 12732176, 15213471, 11257229, 16446141, 23442798, 16024660, 23045283, 9566865, 25123279, 22150309, 23148227

Parent pathway: Generic Transcription Pathway
Child pathways:
- RUNX1 and FOXP3 control the development of regulatory T lymphocytes (Tregs)
- RUNX1 regulates transcription of genes involved in differentiation of keratinocytes
- RUNX1 regulates estrogen receptor mediated transcription
- RUNX1 regulates transcription of genes involved in differentiation of myeloid cells
- RUNX1 regulates transcription of genes involved in differentiation of HSCs
- RUNX1 regulates transcription of genes involved in interleukin signaling
- RUNX1 interacts with co-factors whose precise effect on RUNX1 targets is not known
- RUNX1 regulates transcription of genes involved in BCR signaling
- Regulation of RUNX1 Expression and Activity
- RUNX1 regulates genes involved in megakaryocyte differentiation and platelet function

Members (sub-pathways included) (154): Abl1, Actl6a, Actl6b, Adrm1, Arid1a, Arid1b, Ash2l, Auts2, Bmi1, Cbfb, Cbx2, Cbx4, Cbx6, Cbx8, Ccnd1, Ccnd2, Ccnd3, Ccnh, Cdk6, Cdk7, Crebbp, Csnk2a1, Csnk2a2, Csnk2b, Ctsk, Ctsl, Elf1, Elf2, Ep300, Esr1, Foxp3, Gata1, Gata2, Gata3, H2ab1, H2ab2, H2ab3, H2ac1, H2ac10, H2ac11, H2ac12, H2ac13, H2ac15, H2ac20, H2ac22, H2ac23, H2ac4, H2ac6, H2ac7, H2ac8, H2aj, H2ax, H2az2, H2bc1, H2bc12, H2bc18, H2bc21, H2bc22, H2bc26, H2bc27, H2bc3, H2bc4, H2bc7, H2bc9, H3-3a, H3c1, H3c2, H4c1, Hdac1, Hipk2, Hist1h2ap, Hist2h2aa1, Itch, Kat2b, Kmt2a, Kmt2b, Kmt2c, Kmt2d, Ldb1, Lmo1, Lmo2, Mnat1, Pax5, Pbrm1, Pcgf5, Phc1, Phc2, Phc3, Pml, Prmt1, Prmt6, Psma1, Psma2, Psma3, Psma4, Psma5, Psma6, Psma7, Psmb1, Psmb2, Psmb3, Psmb4, Psmb5, Psmb6, Psmb7, Psmc1, Psmc2, Psmc3, Psmc4, Psmc5, Psmc6, Psmd1, Psmd11, Psmd12, Psmd13, Psmd14, Psmd2, Psmd3, Psmd6, Psmd7, Psmd8, Ptpn11, Rbbp5, Ring1, Rnf2, Rps27a, Runx1, Rybp, Scmh1, Serpinb13, Setd1a, Setd1b, Sin3a, Sin3b, Smarca2, Smarca4, Smarcb1, Smarcc1, Smarcc2, Smarcd1, Smarcd2, Smarcd3, Smarce1, Tal1, Tcf12, Tcf3, Trp73, Uba52, Ubb, Ubc, Wdr5, Yaf2, Yap1, Zfpm1